L-homocysteine biosynthesis in Haemonchus placei

Class: Amino-acid biosynthesis. Proteins placed by automatic annotation (unreviewed entries).

Sub-pathway: L-homocysteine from S-adenosyl-L-homocysteine
Step 1 of 1: adenosylhomocysteinase (EC 3.13.2.1). Genes: HPLM_LOCUS17937 (A0A0N4X0Y0)
  S-adenosyl-L-homocysteine + H2O = L-homocysteine + adenosine [RHEA:21708]
